Pyridoxal phosphate biosynthesis in Tsukamurella paurometabola DSM 20162

Genome GCF_000092225.1 (Actinomycetota); 5 of 8 orthologous groups present.

- PdxB, 4-phosphoerythronate dehydrogenase (COG1052; EC 1.1.1.290): TPAU_RS02580 (WP_013125207.1, 332 aa), TPAU_RS07740 (WP_013126196.1, 347 aa), TPAU_RS16000 (WP_013127792.1, 392 aa)
- dxs, Deoxyxylulose-5-phosphate synthase (COG1154; EC 2.2.1.7): TPAU_RS09450 (WP_013126525.1, 648 aa)
- pdxH, Pyridoxine/pyridoxamine 5'-phosphate oxidase (COG0259; EC 1.4.3.5): TPAU_RS04200 (WP_013125525.1, 206 aa)
- SNZ1, Pyridoxal 5'-phosphate synthase subunit PdxS (COG0214; EC 4.3.3.6): TPAU_RS09645 (WP_013126562.1, 301 aa)
- SNZ2, Pyridoxal 5'-phosphate synthase subunit PdxT (glutamine amidotransferase) (COG0311; EC 4.3.3.6): TPAU_RS09665 (WP_013126566.1, 201 aa)
Not found in this genome: pdxA (COG1995), pdxJ (COG0854), pdxK (COG2240)
